CTP biosynthesis via de novo pathway in Pantoea deleyi

Class: Pyrimidine metabolism. Proteins placed by automatic annotation (unreviewed entries).

Sub-pathway: UDP from UMP (UMPK route)
Step 1 of 1: UMP kinase (EC 2.7.4.22). Genes: pyrH (FJW01_08120, A0A506Q956)
  UMP + ATP = UDP + ADP [RHEA:24400]

Sub-pathway: CTP from UDP
Step 2 of 2: CTP synthase (glutamine hydrolyzing) (EC 6.3.4.2). Genes: FJW01_09225 (A0A506Q7Y6)
  UTP + L-glutamine + ATP + H2O = CTP + L-glutamate + ADP + phosphate + 2 H(+) [RHEA:26426]
Step 2 of 2: CTP synthase (glutamine hydrolyzing) (EC 6.3.4.2). Genes: pyrG (FJW01_17225, A0A506Q1J9)
  UTP + L-glutamine + ATP + H2O = CTP + L-glutamate + ADP + phosphate + 2 H(+) [RHEA:26426]
  UTP + NH4(+) + ATP = CTP + ADP + phosphate + 2 H(+) [RHEA:16597]
  L-glutamine + H2O = L-glutamate + NH4(+) [RHEA:15889]
